TRNA-queuosine biosynthesis in Corynebacterium bovis

Class: tRNA modification. Proteins placed by automatic annotation (unreviewed entries).

Member: tRNA-guanosine(34) preQ1 transglycosylase (EC 2.4.2.29). Genes: tgt (CXF42_03890, A0A3R8QKX1)
  7-aminomethyl-7-carbaguanine + guanosine(34) in tRNA = 7-aminomethyl-7-carbaguanosine(34) in tRNA + guanine [RHEA:24104]
